Organism: Vibrio ouci. Proteins placed by automatic annotation (unreviewed entries).

Member: enoyl-[acyl-carrier-protein] reductase (NADH) (EC 1.3.1.9); trans-2-enoyl-CoA reductase (NAD(+)) (EC 1.3.1.44). Genes: fabV (ELS82_05905, A0A4Y8WIC9), fabV (ELS82_04600, A0A4Y8WIR2)
  a 2,3-saturated acyl-[ACP] + NAD(+) = a (2E)-enoyl-[ACP] + NADH + H(+) [RHEA:10240]
  a 2,3-saturated acyl-CoA + NAD(+) = a (2E)-enoyl-CoA + NADH + H(+) [RHEA:18177]
Member: beta-ketoacyl-[acyl-carrier-protein] synthase III (EC 2.3.1.180). Genes: fabH (ELS82_17630, A0A4Y8WCB5), fabH (ELS82_05370, A0A4Y8WIV6), fabH (ELS82_01590, A0A4Y8WL41)
  malonyl-[ACP] + acetyl-CoA + H(+) = 3-oxobutanoyl-[ACP] + CO2 + CoA [RHEA:12080]
Member: 3-hydroxyacyl-[acyl-carrier-protein] dehydratase (EC 4.2.1.59); trans-2-decenoyl-[acyl-carrier-protein] isomerase (EC 5.3.3.14). Genes: fabA (ELS82_17950, A0A4Y8WBQ8)
  a (3R)-hydroxyacyl-[ACP] = a (2E)-enoyl-[ACP] + H2O [RHEA:13097]
  (3R)-hydroxydecanoyl-[ACP] = (2E)-decenoyl-[ACP] + H2O [RHEA:41860]
  (2E)-decenoyl-[ACP] = (3Z)-decenoyl-[ACP] [RHEA:23568]
Member: 3-oxoacyl-[acyl-carrier-protein] reductase (EC 1.1.1.100). Genes: fabG (ELS82_01580, A0A4Y8WN21)
  a (3R)-hydroxyacyl-[ACP] + NADP(+) = a 3-oxoacyl-[ACP] + NADPH + H(+) [RHEA:17397]
Member: beta-ketoacyl-[acyl-carrier-protein] synthase I (EC 2.3.1.41). Genes: ELS82_21600 (A0A4Y8WBA7)
  a fatty acyl-[ACP] + malonyl-[ACP] + H(+) = a 3-oxoacyl-[ACP] + holo-[ACP] + CO2 [RHEA:22836]
  (3Z)-decenoyl-[ACP] + malonyl-[ACP] + H(+) = 3-oxo-(5Z)-dodecenoyl-[ACP] + holo-[ACP] + CO2 [RHEA:54940]
Member: beta-ketoacyl-[acyl-carrier-protein] synthase I (EC 2.3.1.41); beta-ketoacyl-[acyl-carrier-protein] synthase II (EC 2.3.1.179). Genes: ELS82_01570 (A0A4Y8WLV2)
  a fatty acyl-[ACP] + malonyl-[ACP] + H(+) = a 3-oxoacyl-[ACP] + holo-[ACP] + CO2 [RHEA:22836]
  (9Z)-hexadecenoyl-[ACP] + malonyl-[ACP] + H(+) = 3-oxo-(11Z)-octadecenoyl-[ACP] + holo-[ACP] + CO2 [RHEA:55040]
Other members. Genes: ELS82_08720 (A0A4Y8WGU1), ELS82_08740 (A0A4Y8WI75), ELS82_01755 (A0A4Y8WJN7), ELS82_01770 (A0A4Y8WJQ2), acpP (ELS82_01820, A0A4Y8WJR0), ELS82_03490 (A0A4Y8WK24), acpP (ELS82_01575, A0A4Y8WL81)

Pathway: fatty acid biosynthesis (lipid metabolism) in Vibrio ouci.
